# Chromatin organisation > post-translational histone modification > histone phosphorylation > protein kinase (Haspin)

Organism: Vaccinium macrocarpon
Source: MapMan bin assignment (PLAZA 5.0)

Genes assigned to this bin (1):
- vmacro01605

Identifier: 12.3.5.3
Parent bin: Chromatin organisation > post-translational histone modification > histone phosphorylation
